Organism: Triticum aestivum
Source: MapMan bin assignment (PLAZA 5.0)

Genes assigned to this bin (6):
- LOC123043515 (syntaxin-binding protein 5-like)
- LOC123187332 (uncharacterized LOC123187332)
- LOC123051384 (uncharacterized LOC123051384)
- LOC123046305 (uncharacterized LOC123046305)
- LOC123190054 (uncharacterized LOC123190054)
- LOC123054163 (uncharacterized LOC123054163)

MapMan bin: Vesicle trafficking > post-Golgi trafficking > target membrane fusion > regulation > regulatory protein (TMS)
Identifier: 22.3.5.2.3
Parent bin: Vesicle trafficking > post-Golgi trafficking > target membrane fusion > regulation
